Pcarneum (Penicillium-GEMs): propane degradation I
Organism: Penicillium carneum
3 reactions and 3 genes.
The model file names no subsystems; reactions are grouped by the subsystem or pathway that their identifiers have in BiGG, VMH, KEGG or MetaCyc, so a group may be only a fragment of its pathway.

1. no name ENZRXN-24720 (RXN-17571)
   NAD+ + propan-2-ol -> H+ + acetone + NADH  (CCO-CYTOSOL)
   Genes: PcarLCP05634S0940-3g10332

2. no name ENZRXN-24722 (RXN-17567)
   H+ + NADPH + oxygen + acetone -> H2O + methyl acetate + NADP+  (CCO-CYTOSOL)
   Genes: PcarLCP05634S0465-4g07483

3. no name ENZRXN-24723 (RXN-17572)
   H2O + methyl acetate -> methanol + H+ + acetate  (CCO-CYTOSOL)
   Genes: PcarLCP05634S0671-1g09002